vernolate biosynthesis I

Organism: Ananas comosus
Source: PineappleCyc enzyme list, placed on PMN pathways by enzyme name (computationally predicted pathway/genome database)

Identifier: PWY-6014
Synonyms: vernolic acid biosynthesis I
Pathway class: Vernolate Biosynthesis
Linked pathways: a [glycerolipid]-linoleate -> linoleate biosynthesis I (plants)
Evidence in the reference record: computational

Summary (from the reference record of this pathway):
Vernolic acid is an unusual fatty acid containing an epoxy bond. It was found in high concentration in seed oils of the Vernonia sp, Crepis palaestina as well as Euphorbia lagascae (from 60 up to 75%). Epoxy fatty acids are widely used as plastisizers. Divergent classes of enzymes have been reported to catalyze the synthesis of vernolic acid from linoleic acid. In developing seeds of Euphorbia lagascae, the epoxidation reaction can be catalyzed by a cytochrome P450 which acts on linoleic acid bound to phosphatidylcholine [PMID 8489257] as well as on free linoleic acids [PMID 8267615]. A peroxygenase was also reported in this plant to epoxidize free linoleic acid to vernolic acid [PMID 8267615]. In contrast, in Crepis palaestina, a fatty acid desaturase-like enzyme is involved [PMID 9572738].

Reaction steps:
1. a [glycerolipid]-linoleate + 2 ferrocytochrome b5 + dioxygen + 2 H+ => a [glycerolipid]-vernolate + 2 ferricytochrome b5 + H2O (EC 1.14.18; RXN-9703)
   enzyme: linoleate 12-epoxygenase, encoded by Aco027333, Aco007568, Aco014865, Aco031448, Aco022262, Aco013290, Aco007776, Aco028513, Aco013286, Aco013288

Genes (10): Aco027333, Aco007568, Aco014865, Aco031448, Aco022262, Aco013290, Aco007776, Aco028513, Aco013286, Aco013288
